Organism: Mycobacterium intracellulare ATCC 13950. Proteins placed by automatic annotation (unreviewed entries).

Sub-pathway: menaquinol from 1,4-dihydroxy-2-naphthoate
Step 1 of 2: 1,4-dihydroxy-2-naphthoate polyprenyltransferase (EC 2.5.1.74). Genes: menA (OCU_44740, H8ITD9)
  an all-trans-polyprenyl diphosphate + 1,4-dihydroxy-2-naphthoate + H(+) = a 2-demethylmenaquinol + CO2 + diphosphate [RHEA:26478]
Step 2 of 2: demethylmenaquinone methyltransferase (EC 2.1.1.163). Genes: menG (OCU_44420, H8ISL6)
  a 2-demethylmenaquinol + S-adenosyl-L-methionine = a menaquinol + S-adenosyl-L-homocysteine + H(+) [RHEA:42640]

Not placed at a step:
Member: o-succinylbenzoate synthase (EC 4.2.1.113). Genes: menC (OCU_44480, H8ISM2)
  (1R,6R)-6-hydroxy-2-succinyl-cyclohexa-2,4-diene-1-carboxylate = 2-succinylbenzoate + H2O [RHEA:10196]
Member: 2-succinyl-5-enolpyruvyl-6-hydroxy-3-cyclohexene-1-carboxylic-acid synthase (EC 2.2.1.9). Genes: menD (OCU_44460, H8ISM0)
  isochorismate + 2-oxoglutarate + H(+) = 5-enolpyruvoyl-6-hydroxy-2-succinyl-cyclohex-3-ene-1-carboxylate + CO2 [RHEA:25593]
Member: 1,4-dihydroxy-2-naphthoyl-CoA synthase (EC 4.1.3.36). Genes: menB (OCU_44580, H8ITC3)
  2-succinylbenzoyl-CoA + H(+) = 1,4-dihydroxy-2-naphthoyl-CoA + H2O [RHEA:26562]

Pathway: menaquinone biosynthesis (quinol/quinone metabolism) in Mycobacterium intracellulare ATCC 13950.
